MapMan bin: Protein translocation > endoplasmic reticulum
Species: Vaccinium macrocarpon
Database: MapMan bin assignment (PLAZA 5.0)
Identifier: 23.3
Parent bin: Protein translocation
Child terms with annotated genes: Protein translocation > endoplasmic reticulum > co-translational insertion system (27); Protein translocation > endoplasmic reticulum > GET post-translational insertion system (5)

Protein translocation > endoplasmic reticulum > co-translational insertion system (27):
vmacro01091, vmacro01152, vmacro04056, vmacro04153, vmacro05439, vmacro05959, vmacro06162, vmacro07383, vmacro08000, vmacro08782, vmacro09485, vmacro09487, vmacro11045, vmacro11952, vmacro13457, vmacro14308, vmacro14679, vmacro16722, vmacro16797, vmacro16880, vmacro18350, vmacro19006, vmacro19117, vmacro19178, vmacro22593,
vmacro22993, vmacro23017

Protein translocation > endoplasmic reticulum > GET post-translational insertion system (5):
vmacro07089 vmacro00831 vmacro04847 vmacro23502 vmacro13346
